# Integrated stress response (ISR) signaling pathway - Pelolinea submarina
KEGG pathway psub04156
Organism: Pelolinea submarina (Prokaryotes > Bacteria > Chloroflexota > Pelolinea)
Genes are placed on KEGG's reference pathway by orthology. The organism may not use every step.
Class: Cellular Processes > Cell growth and death

[Genes]
- Pelsub_P2386: chaperonin GroEL [K04077; EC 5.6.1.7]
